# L-Lactaldehyde Degradation (Aerobic) (SMP0360045)

Organism: Providencia rustigianii DSM 4541
Category: Metabolite Pathway / Metabolic
Propagated by homology from SMP0002085

## Summary
(S)-lactaldehyde is derived from degradation of L-fucose and rhamnose. (S)-lactaldehyde is converted to lactic acid by lactaldehyde dehydrogenase with NAD as cofactor. L-lactate dehydrogenase dehydrogenates lactic acid to pyruvic acid for the pathway of glycolysis and pyruvate dehydrogenase.

## Compounds and other labels in the diagram
(S)-lactaldehyde; Hydrogen Ion; L-Lactic acid; NAD; NADH; oxidized electron acceptor; Pyruvic acid; reduced electron acceptor; Rhamnose; Water